A KEGG organism pathway
Organism: Burkholderia territorii (Prokaryotes > Bacteria > Betaproteobacteria > Burkholderia)
Derived from the reference map by orthology, which does not show that the pathway is active here.

[Interactions and regulation (reference wiring, genes placed by orthology)]
* WS51_04790 [acrA]/WS51_23470 [acrA]/WS51_30235 [acrA] binds WS51_04795 [acrB]/WS51_23465 [acrB]/WS51_30240 [acrB].
* The complex of WS51_04790 [acrA]/WS51_23470 [acrA]/WS51_30235 [acrA] + WS51_04795 [acrB]/WS51_23465 [acrB]/WS51_30240 [acrB] binds WS51_07010 [tolC]/WS51_16980 [tolC].
* WS51_20375 [lpxA] activates KDO2-lipid A.

[Genes]
* WS51_19695: UDP-4-amino-4-deoxy-L-arabinose-oxoglutarate aminotransferase [K10012; EC 2.4.2.53]
* WS51_19710: chitin deacetylase [K13014; EC 3.5.1.-]
* WS51_07790: cell wall hydrolase [K01448; EC 3.5.1.28]
* WS51_23260: N-acetylmuramoyl-L-alanine amidase [K01448; EC 3.5.1.28]
* WS51_06100: peptidase S1 [K04771; EC 3.4.21.107]
* WS51_06825: peptidase [K04771; EC 3.4.21.107]
* WS51_15900: serine peptidase [K04771; EC 3.4.21.107]
* WS51_23505: peptidase [K04771; EC 3.4.21.107]
* WS51_24945: thiol:disulfide interchange protein [K03673; EC 1.8.4.15]
* WS51_28500: hypothetical protein [K03673; EC 1.8.4.15]
* WS51_20755: peptidylprolyl isomerase [K03767; EC 5.2.1.8]
* WS51_04790: RND transporter MFP subunit [K03585]
* WS51_23470: hemolysin D [K03585]
* WS51_30235: RND transporter MFP subunit [K03585]
* WS51_04795: RND transporter [K18138]
* WS51_23465: multidrug transporter [K18138]
* WS51_30240: RND transporter [K18138]
* WS51_07010: RND transporter [K12340]
* WS51_16980: channel protein TolC [K12340]
* WS51_20375: UDP-N-acetylglucosamine O-acyltransferase [K00677; EC 2.3.1.129]
* WS51_06000: hypothetical protein [K14205; EC 2.3.2.3]

This pathway is Cationic antimicrobial peptide (CAMP) resistance - Burkholderia territorii.
KEGG pathway btei01503
Class: Human Diseases > Drug resistance: antimicrobial
